Lipopolysaccharide biosynthesis in Acinetobacter kyonggiensis

Class: Bacterial outer membrane biogenesis. Proteins placed by automatic annotation (unreviewed entries).

Member: 3-deoxy-8-phosphooctulonate synthase (EC 2.5.1.55). Genes: kdsA (SAMN05421643_10350, A0A1H3GW19)
  D-arabinose 5-phosphate + phosphoenolpyruvate + H2O = 3-deoxy-alpha-D-manno-2-octulosonate-8-phosphate + phosphate [RHEA:14053]
Member: Kdo2-lipid IVA acyltransferase (EC 2.3.1.241). Genes: lpxL (SAMN05421643_101153, A0A1H3FKQ0)
  an alpha-Kdo-(2->4)-alpha-Kdo-(2->6)-lipid IVA + a fatty acyl-[ACP] = an alpha-Kdo-(2->4)-alpha-Kdo-(2->6)-(acyl)-lipid IVA + holo-[ACP] [RHEA:69396]
